Zymoseptoria_brevis_gca_000966595.ASM96659v1-M-810.5470989024957 (icakin/zt-temperature-prothioconazole): Exchange and demand reactions
Organism: Zymoseptoria brevis
64 reactions.

Boundary reactions, extracellular, leaves the system: (2-hydroxyphenyl)acetate; (4-hydroxyphenyl)acetate; glycine betaine; inosine; 3-(methylthio)propionate; xanthosine; butyrate; dodecanoate; (9Z,12Z,15Z)-alpha-linolenate; S-adenosyl-4-methylthio-2-oxobutanoate; siroheme(8-); heme O; neurosporaxanthin; pseudouridine; 3-methyl-2-butenal; guaiacol; ceramide D (C26); meso-butane-2,3-diol; (S)-3-methyl-2-oxopentanoate; 5S,8R-DiHODE; N-acetyl-D-glucosamine; alpha-D-galactosyl-(1->3)-1D-myo-inositol; 3-beta-D-galactosyl-sn-glycerol; (R,R)-butane-2,3-diol; carbon dioxide; epimelibiose; ethylene glycol; ethanol; D-fructose; glycolaldehyde; D-glucopyranuronate; reduced glutathione; homogentisate; 3-(indol-3-yl)pyruvate; D-mannose; melibiitol; D-mannitol; nitrate; tetrahydropteroyltri-L-glutamate(4-); propionate; (-)-quinate; D-ribitol; D-sorbitol; L-sorbopyranose; alpha,alpha-trehalose; Urate C5H4N4O3; Urea; vinylbenzene; O-phosphonato-L-serine; 2-dehydro-D-gluconate; diphosphate(3-); hexadecanal; N-acetyl-L-glutamate(2-).
Boundary reactions, cytosol, leaves the system: ash 1 g; biomass 1 gDCW.
Boundary reactions, extracellular, both ways: ash 1 g; hydrogenphosphate; iron(2+); alpha-D-glucose; water; ammonium; dioxygen; sulfate; H+.